Organism: Secale cereale
Source: MapMan bin assignment (PLAZA 5.0)

Transcription factor (2):
GWHGASIY015345, GWHGASIY018341

Ubiquitin protein ligase (1):
GWHGASIY026714

MapMan bin: External stimuli response > salinity > gibberellin-abscisic acid signalling pathways crosstalk
Identifier: 26.6.2
Parent bin: External stimuli response > salinity
Child terms with annotated genes: External stimuli response > salinity > gibberellin-abscisic acid signalling pathways crosstalk > transcription factor (DELLA) (2); External stimuli response > salinity > gibberellin-abscisic acid signalling pathways crosstalk > ubiquitin protein ligase (XERICO) (1)
